# Glycerolipid metabolism - Parvibaculum lavamentivorans
KEGG pathway pla00561
Organism: Parvibaculum lavamentivorans (Prokaryotes > Bacteria > Alphaproteobacteria > Parvibaculum)
The steps and any description are KEGG's general ones. This genome's genes are matched to them by orthology.
Class: Metabolism > Lipid metabolism

Reactions
1-Acyl-sn-glycerol 3-phosphate => Phosphatidate. Phosphatidate + CoA <=> 1-Acyl-sn-glycerol 3-phosphate + Acyl-CoA (R02241, EC 2.3.1.51). Catalysed by 1-acyl-sn-glycerol-3-phosphate acyltransferase: Plav_1592.
Glycerol => sn-Glycerol 3-phosphate. ATP + Glycerol <=> ADP + sn-Glycerol 3-phosphate (R00847, EC 2.7.1.30). Catalysed by glycerol kinase: Plav_2704.
Acyl phosphate + sn-Glycerol 3-phosphate => 1-Acyl-sn-glycerol 3-phosphate. Acyl phosphate + sn-Glycerol 3-phosphate <=> 1-Acyl-sn-glycerol 3-phosphate + Orthophosphate (R12241, EC 2.3.1.275). Catalysed by acyl phosphate:glycerol-3-phosphate acyltransferase: Plav_2834.
Digalactosyl-diacylglycerol => 1,2-Diacyl-3-beta-D-galactosyl-sn-glycerol. Digalactosyl-diacylglycerol + H2O <=> 1,2-Diacyl-3-beta-D-galactosyl-sn-glycerol + D-Galactose (R04470, EC 3.2.1.22). Catalysed by alpha-galactosidase: Plav_1937.
1,2-Diacyl-sn-glycerol => 1,2-Diacyl-3-alpha-D-glucosyl-sn-glycerol. UDP-glucose + 1,2-Diacyl-sn-glycerol <=> UDP + 1,2-Diacyl-3-alpha-D-glucosyl-sn-glycerol (R10850, EC 2.4.1.337). Catalysed by 1,2-diacylglycerol 3-alpha-glucosyltransferase/glucuronosyltransferase: Plav_1992.
D-Glyceraldehyde <=> D-Glycerate. D-Glyceraldehyde + NAD+ + H2O <=> D-Glycerate + NADH + H+ (R01752, EC 1.2.1.3). Catalysed by aldehyde dehydrogenase (NAD+): Plav_0166, Plav_1859.
D-Glycerate => 2-Phospho-D-glycerate. D-Glycerate + ATP <=> 2-Phospho-D-glycerate + ADP (R08572, EC 2.7.1.165). Catalysed by glycerate 2-kinase: Plav_2031.
Acyl-[acyl-carrier protein] => Acyl phosphate. Acyl-[acyl-carrier protein] + Orthophosphate <=> Acyl phosphate + Acyl-carrier protein (R12240, EC 2.3.1.274). Catalysed by phosphate acyltransferase: Plav_2922.
